# Degradation of flavonoids - Oenococcus sicerae
KEGG pathway osi00946
Organism: Oenococcus sicerae (Prokaryotes > Bacteria > Bacilli > Oenococcus)
The steps and any description are KEGG's general ones. This genome's genes are matched to them by orthology.
Only part of this genome's gene assignments is listed here.
Class: Metabolism > Biosynthesis of other secondary metabolites

Flavonoids are polyphenolic compounds with the C6-C3-C6 skeleton structure. Natural flavonoids, including their O-glycoside and C-glycoside forms, are synthesized as plant secondary metabolites and thus ubiquitously found in foods of plant origin. Because of the potential health benefits of dietary flavonoids, there has been much interest in characterizing the involvement of gut microbiome and identifying key metabolites and their interactions. For example, equol metabolized from soy products is known to have estrogenic activity.

## Reactions
- Daidzin => Daidzein. Daidzin + H2O <=> Daidzein + beta-D-Glucose (R13051, EC 3.2.1.21). Catalysed by beta-glucosidase: DLJ48_03345.
- Genistin => Genistein. Genistin + H2O <=> Genistein + beta-D-Glucose (R13052, EC 3.2.1.21). Catalysed by beta-glucosidase: DLJ48_03345.
- Isoquercitrin => Quercetin. Isoquercitrin + H2O <=> Quercetin + beta-D-Glucose (R13065, EC 3.2.1.21). Catalysed by beta-glucosidase: DLJ48_03345.
- Naringenin 7-O-beta-D-glucoside => Naringenin. Naringenin 7-O-beta-D-glucoside + H2O <=> Naringenin + beta-D-Glucose (R13081, EC 3.2.1.21). Catalysed by beta-glucosidase: DLJ48_03345.
